Valine, leucine and isoleucine biosynthesis - Sulfurifustis variabilis
KEGG pathway sva00290
Organism: Sulfurifustis variabilis (Prokaryotes > Bacteria > other Gammaproteobacteria > Sulfurifustis)
Projected from a reference pathway through KEGG orthologs, so not all of it need apply to this organism.
Class: Metabolism > Amino acid metabolism

Valine/isoleucine biosynthesis, pyruvate => valine / 2-oxobutanoate => isoleucine (module M00019, complete in this genome):
1) Pyruvate => (S)-2-Acetolactate. (S)-2-Acetolactate + CO2 <=> 2 Pyruvate (R00226, EC 2.2.1.6). Catalysed by acetolactate synthase I/II/III large subunit: SVA_0733, SVA_2689; acetolactate synthase I/III small subunit: SVA_0734.
2) (S)-2-Acetolactate <=> 3-Hydroxy-3-methyl-2-oxobutanoic acid (R05071, EC 1.1.1.86). Catalysed by ketol-acid reductoisomerase: SVA_0735.
3) 3-Hydroxy-3-methyl-2-oxobutanoic acid <=> (R)-2,3-Dihydroxy-3-methylbutanoate. (R)-2,3-Dihydroxy-3-methylbutanoate + NADP+ <=> 3-Hydroxy-3-methyl-2-oxobutanoic acid + NADPH + H+ (R04440, EC 1.1.1.86). Catalysed by ketol-acid reductoisomerase: SVA_0735.
  Alternative to steps 2-3: (S)-2-Acetolactate => (R)-2,3-Dihydroxy-3-methylbutanoate. (R)-2,3-Dihydroxy-3-methylbutanoate + NADP+ <=> (S)-2-Acetolactate + NADPH + H+ (R04439, EC 1.1.1.86). Catalysed by ketol-acid reductoisomerase: SVA_0735.
4) (R)-2,3-Dihydroxy-3-methylbutanoate => 3-Methyl-2-oxobutanoic acid. (R)-2,3-Dihydroxy-3-methylbutanoate <=> 3-Methyl-2-oxobutanoic acid + H2O (R04441, EC 4.2.1.9). Catalysed by dihydroxy-acid dehydratase: SVA_2314.
5) 3-Methyl-2-oxobutanoic acid => L-Valine. L-Valine + 2-Oxoglutarate <=> 3-Methyl-2-oxobutanoic acid + L-Glutamate (R01214, EC 2.6.1.42). Catalysed by branched-chain amino acid aminotransferase: SVA_3817.
6) New starting compound: 2-Oxobutanoate => (S)-2-Aceto-2-hydroxybutanoate. Pyruvate + 2-Oxobutanoate <=> (S)-2-Aceto-2-hydroxybutanoate + CO2 (R08648, EC 2.2.1.6). Catalysed by acetolactate synthase I/II/III large subunit: SVA_0733, SVA_2689; acetolactate synthase I/III small subunit: SVA_0734.
7) (S)-2-Aceto-2-hydroxybutanoate <=> (R)-3-Hydroxy-3-methyl-2-oxopentanoate (R05069, EC 1.1.1.86). Catalysed by ketol-acid reductoisomerase: SVA_0735.
8) (R)-3-Hydroxy-3-methyl-2-oxopentanoate <=> (R)-2,3-Dihydroxy-3-methylpentanoate. (R)-2,3-Dihydroxy-3-methylpentanoate + NADP+ <=> (R)-3-Hydroxy-3-methyl-2-oxopentanoate + NADPH + H+ (R05068, EC 1.1.1.86). Catalysed by ketol-acid reductoisomerase: SVA_0735.
9) (R)-2,3-Dihydroxy-3-methylpentanoate => (S)-3-Methyl-2-oxopentanoic acid. (R)-2,3-Dihydroxy-3-methylpentanoate <=> (S)-3-Methyl-2-oxopentanoic acid + H2O (R05070, EC 4.2.1.9). Catalysed by dihydroxy-acid dehydratase: SVA_2314.
10) (S)-3-Methyl-2-oxopentanoic acid => L-Isoleucine. L-Isoleucine + 2-Oxoglutarate <=> (S)-3-Methyl-2-oxopentanoic acid + L-Glutamate (R02199, EC 2.6.1.42). Catalysed by branched-chain amino acid aminotransferase: SVA_3817.

Leucine biosynthesis, 2-oxoisovalerate => 2-oxoisocaproate (module M00432, complete in this genome):
1) 3-Methyl-2-oxobutanoic acid + Acetyl-CoA => alpha-Isopropylmalate. alpha-Isopropylmalate + CoA <=> Acetyl-CoA + 3-Methyl-2-oxobutanoic acid + H2O (R01213, EC 2.3.3.13). Catalysed by 2-isopropylmalate synthase: SVA_0738.
2) alpha-Isopropylmalate <=> (2R,3S)-3-Isopropylmalate. alpha-Isopropylmalate <=> 2-Isopropylmaleate + H2O (R03968, EC 4.2.1.33). Catalysed by 3-isopropylmalate/(R)-2-methylmalate dehydratase large subunit: SVA_1287; 3-isopropylmalate/(R)-2-methylmalate dehydratase small subunit: SVA_1288. Then: (2R,3S)-3-Isopropylmalate <=> 2-Isopropylmaleate + H2O (R04001, EC 4.2.1.33). Catalysed by 3-isopropylmalate/(R)-2-methylmalate dehydratase large subunit: SVA_1287; 3-isopropylmalate/(R)-2-methylmalate dehydratase small subunit: SVA_1288.
3) (2R,3S)-3-Isopropylmalate => 4-Methyl-2-oxopentanoate. (2R,3S)-3-Isopropylmalate + NAD+ <=> (2S)-2-Isopropyl-3-oxosuccinate + NADH + H+ (R04426, EC 1.1.1.85). Catalysed by 3-isopropylmalate dehydrogenase: SVA_1289. Then: 4-Methyl-2-oxopentanoate + CO2 <=> (2S)-2-Isopropyl-3-oxosuccinate (R01652). Non-enzymatic.

Isoleucine biosynthesis, pyruvate => 2-oxobutanoate (module M00535, partly present):
1) Pyruvate => (R)-2-Methylmalate. Reaction R07399. No gene is listed for this step.
2) (R)-2-Methylmalate => 2-Methylmaleate. (R)-2-Methylmalate <=> 2-Methylmaleate + H2O (R03896, EC 4.2.1.35). Catalysed by 3-isopropylmalate/(R)-2-methylmalate dehydratase large subunit: SVA_1287; 3-isopropylmalate/(R)-2-methylmalate dehydratase small subunit: SVA_1288.
3) 2-Methylmaleate => D-erythro-3-Methylmalate. 2-Methylmaleate + H2O <=> D-erythro-3-Methylmalate (R03898, EC 4.2.1.35). Catalysed by 3-isopropylmalate/(R)-2-methylmalate dehydratase large subunit: SVA_1287; 3-isopropylmalate/(R)-2-methylmalate dehydratase small subunit: SVA_1288.
4) D-erythro-3-Methylmalate => 2-Oxobutanoate. 2-Oxobutanoate + CO2 + NADH + H+ <=> D-erythro-3-Methylmalate + NAD+ (R00994, EC 1.1.1.85). Catalysed by 3-isopropylmalate dehydrogenase: SVA_1289.

Further reactions:
  L-Threonine => 2-Oxobutanoate. L-Threonine <=> 2-Oxobutanoate + Ammonia (R00996, EC 4.3.1.19). Catalysed by threonine dehydratase: SVA_1945, SVA_3661.
  L-Leucine <=> 4-Methyl-2-oxopentanoate. L-Leucine + 2-Oxoglutarate <=> 4-Methyl-2-oxopentanoate + L-Glutamate (R01090, EC 2.6.1.42). Catalysed by branched-chain amino acid aminotransferase: SVA_3817.

Modules complete in this genome:
  Valine/isoleucine biosynthesis, pyruvate => valine / 2-oxobutanoate => isoleucine (M00019)
  Isoleucine biosynthesis, threonine => 2-oxobutanoate => isoleucine (M00570)
  Leucine biosynthesis, 2-oxoisovalerate => 2-oxoisocaproate (M00432)
